A KEGG organism pathway
Organism: Capnocytophaga canis (Prokaryotes > Bacteria > Bacteroidota > Capnocytophaga)
Projected from a reference pathway through KEGG orthologs, so not all of it need apply to this organism.
Only part of this genome's gene assignments is listed here.

Reactions
- UDP-alpha-D-galactose <=> UDP-glucose. UDP-glucose <=> UDP-alpha-D-galactose (R00291, EC 5.1.3.2). Catalysed by UDP-glucose 4-epimerase: galE (ACF3OB_07125).

Name of this pathway: Galactose metabolism - Capnocytophaga canis
KEGG pathway cacs00052
Class: Metabolism > Carbohydrate metabolism
